Organism: Clavibacter tessellarius. Proteins placed by automatic annotation (unreviewed entries).

Sub-pathway: AMP from ADP
Step 1 of 1: adenylate kinase (EC 2.7.4.3). Genes: adk (B5P24_07495, A0A225C8H9)
  AMP + ATP = 2 ADP [RHEA:12973]

Sub-pathway: AMP from adenine
Step 1 of 1: adenine phosphoribosyltransferase (EC 2.4.2.7). Genes: apt (B5P24_10225, A0A225C9I6)
  AMP + diphosphate = 5-phospho-alpha-D-ribose 1-diphosphate + adenine [RHEA:16609]

Pathway: AMP biosynthesis via salvage pathway (purine metabolism) in Clavibacter tessellarius.
